Organism: Aliiroseovarius crassostreae. Proteins placed by automatic annotation (unreviewed entries).

Sub-pathway: phosphatidylglycerol from CDP-diacylglycerol
Step 2 of 2: phosphatidylglycerophosphatase (EC 3.1.3.27). Genes: AKJ29_09830 (A0A0P7IUC4)
  a 1,2-diacyl-sn-glycero-3-phospho-(1'-sn-glycero-3'-phosphate) + H2O = a 1,2-diacyl-sn-glycero-3-phospho-(1'-sn-glycerol) + phosphate [RHEA:33751]

Pathway: phosphatidylglycerol biosynthesis (phospholipid metabolism) in Aliiroseovarius crassostreae.
